Pathway: Lysosome - Sphingomonas suaedae
KEGG pathway ssua04142
Organism: Sphingomonas suaedae (Prokaryotes > Bacteria > Alphaproteobacteria > Sphingomonas)
Derived from the reference map by orthology, which does not show that the pathway is active here.
Class: Cellular Processes > Transport and catabolism

Genes
- FPZ54_13750: formylglycine-generating enzyme family protein [K13444; EC 1.8.3.7]
- FPZ54_17090: family 20 glycosylhydrolase [K12373; EC 3.2.1.52]
